Pathway: Limonene and pinene degradation - Jiella pelagia
KEGG pathway jie00903
Organism: Jiella pelagia (Prokaryotes > Bacteria > Alphaproteobacteria > Jiella)
The steps and any description are KEGG's general ones. This genome's genes are matched to them by orthology.
Only part of this genome's gene assignments is listed here.
Class: Metabolism > Metabolism of terpenoids and polyketides

## Reactions
Perillyl aldehyde => Perillic acid. Perillyl aldehyde + H2O + NAD+ <=> Perillic acid + NADH + H+ (R06366, EC 1.2.1.3). Catalysed by aldehyde dehydrogenase (NAD+): OH818_06070, OH818_14595, OH818_24870.
